Protein lipoylation via endogenous pathway in Streptomyces morookaense

Class: Protein modification. Proteins placed by automatic annotation (unreviewed entries).

Sub-pathway: protein N(6)-(lipoyl)lysine from octanoyl-[acyl-carrier-protein]
Step 1 of 2: lipoyl(octanoyl) transferase (EC 2.3.1.181). Genes: lipB (HG542_12355, A0A7Y7B3S1)
  octanoyl-[ACP] + L-lysyl-[protein] = N(6)-octanoyl-L-lysyl-[protein] + holo-[ACP] + H(+) [RHEA:17665]
Step 2 of 2: lipoyl synthase (EC 2.8.1.8). Genes: lipA (HG542_12360, A0A7Y7B3P7)
  [[Fe-S] cluster scaffold protein carrying a second [4Fe-4S](2+) cluster] + N(6)-octanoyl-L-lysyl-[protein] + 2 oxidized [2Fe-2S]-[ferredoxin] + 2 S-adenosyl-L-methionine + 4 H(+) = [[Fe-S] cluster scaffold protein] + N(6)-[(R)-dihydrolipoyl]-L-lysyl-[protein] + 4 Fe(3+) + 2 hydrogen sulfide + 2 5'-deoxyadenosine + 2 L-methionine + 2 reduced [2Fe-2S]-[ferredoxin] [RHEA:16585]
